Pathway: Porphyrin metabolism - Thomasclavelia spiroformis
KEGG pathway tsf00860
Organism: Thomasclavelia spiroformis (Prokaryotes > Bacteria > other Bacillota > Thomasclavelia)
The steps and any description are KEGG's general ones. This genome's genes are matched to them by orthology.
Class: Metabolism > Metabolism of cofactors and vitamins

Porphyrins are a group of chemical compounds with the backbone ring structure consisting of four linked pyrrole units. Metal complexes of porphyrins, as well as those of corrinoids with the one-carbon shorter ring structure, play important biological roles. They include iron-containing heme, magnesium-containing chlorophyll, nickel-containing coenzyme F430 and cobalt-containing cobamide (such as vitamin B12 coenzyme) as shown in this map.

Reactions:
  L-Glutamate => L-Glutamyl-tRNA(Glu). tRNA(Glu) + L-Glutamate + ATP <=> L-Glutamyl-tRNA(Glu) + Diphosphate + AMP (R05578, EC 6.1.1.17). Catalysed by glutamyl-tRNA synthetase: gltX (NQ543_05385).
  Cob(II)yrinate a,c diamide => Adenosyl cobyrinate a,c diamide. 2 ATP + 2 Cob(II)yrinate a,c diamide + [Reduced NADPH---hemoprotein reductase] <=> 2 Triphosphate + 2 Adenosyl cobyrinate a,c diamide + [Oxidized NADPH---hemoprotein reductase] (R12184, EC 2.5.1.17). Catalysed by cob(I)alamin adenosyltransferase: NQ543_09080.
  Cob(I)yrinate a,c diamide => Adenosyl cobyrinate a,c diamide. Cob(I)yrinate a,c diamide + ATP <=> Adenosyl cobyrinate a,c diamide + Triphosphate (R05220, EC 2.5.1.17). Catalysed by cob(I)alamin adenosyltransferase: NQ543_09080.
  Fe2+ => Fe3+. Oxygen + 4 Fe2+ + 4 H+ <=> 4 Fe3+ + 2 H2O (R00078, EC 1.16.3.1). Catalysed by bacterioferritin: NQ543_01235.
  Cob(I)alamin => Cobamide coenzyme. ATP + Cob(I)alamin <=> Triphosphate + Cobamide coenzyme (R01492, EC 2.5.1.17). Catalysed by cob(I)alamin adenosyltransferase: NQ543_09080.
  Cobinamide => Adenosyl cobinamide. ATP + Cobinamide <=> Triphosphate + Adenosyl cobinamide (R07268, EC 2.5.1.17). Catalysed by cob(I)alamin adenosyltransferase: NQ543_09080.
